Or1e1c
Organism: Mus musculus (translated from human by orthology)
Evidence: text mining, prediction, high-throughput screens or automatic expansion of pathway diagrams; not curated as such by hand
Identifier: Q8VGI2

Text-mined or predicted regulation:
- Transcription factors without a cited paper, each regulates transcription of Or1e1c: Sox2 [PAZAR, DoRothEA confidence D]; Tal1 [HOCOMOCO, PAZAR, DoRothEA confidence C]